EMBL GEMs Flavobacterium antarcticum DSM 19726: Inorganic Ion Transport and Metabolism
Organism: Flavobacterium antarcticum DSM 19726
18 reactions and 11 genes.
The model file names no subsystems; reactions are grouped by the subsystem or pathway that their identifiers have in BiGG, VMH, KEGG or MetaCyc, so a group may be only a fragment of its pathway.

1. Arsenate reductase, EC 1.20.4.1
   Arsenate + 2 Reduced glutathione -> Arsenite + Oxidized glutathione + H2O  (cytosol)
   Genes: WP_022827711.1

2. Calcium / sodium antiporter (1:1)
   Calcium [cytosol] + Sodium [periplasm] <-> Sodium [cytosol] + Calcium [periplasm]
   Genes: WP_022827518.1

3. Cadmium (+2) transport in via permease (no H+)
   Cadmium [periplasm] -> Cadmium [cytosol]

4. Chloride transport out via proton antiport (2:1) (periplasm)
   H+ [cytosol] + 2 Chloride [periplasm] -> 2 Chloride [cytosol] + H+ [periplasm]
   Genes: WP_022828561.1

5. Cuprous Oxidase (Cu+1), EC 1.16.3
   4 Cu+ + 4 H+ + O2 -> 4 Cu2+ + 2 H2O  (periplasm)
   Genes: WP_022829016.1

6. Copper transport in via permease (no H+)
   Cu2+ [periplasm] -> Cu2+ [cytosol]

7. FMNH2-dependent monooxygenase (methanesulfonate), EC 1.14.14.5
   Reduced FMN + Methanesulfonate + O2 -> Formaldehyde + FMN + H+ + H2O + Sulfite  (cytosol)

8. Iron (II) transport via ABC system (periplasm)
   ATP [cytosol] + H2O [cytosol] + Fe2+ [periplasm] -> ADP [cytosol] + Fe2+ [cytosol] + H+ [cytosol] + Phosphate [cytosol]
   Genes: WP_022826803.1 or WP_022828300.1

9. Ferroxidase, EC 1.16.3.1
   4 Fe2+ + 4 H+ + O2 -> 4 Fe3+ + 2 H2O  (periplasm)
   Genes: WP_022829016.1

10. Magnesium (+2) transport in via diffusion
   Magnesium [periplasm] -> Magnesium [cytosol]

11. Sodium transport out via proton antiport (cytoplasm to periplasm)
   Sodium [cytosol] + H+ [periplasm] -> H+ [cytosol] + Sodium [periplasm]
   Genes: WP_022827163.1

12. Ammonia reversible transport (periplasm)
   Ammonium [periplasm] <-> Ammonium [cytosol]
   Genes: none (spontaneous)

13. O2 transport via diffusion (periplasm)
   O2 [periplasm] <-> O2 [cytosol]
   Genes: none (spontaneous)

14. Phosphate reversible transport via symport (periplasm)
   H+ [periplasm] + Phosphate [periplasm] <-> H+ [cytosol] + Phosphate [cytosol]
   Genes: WP_022827101.1

15. Sulfate transport in via proton symport (periplasm to cytoplasm)
   H+ [periplasm] + Sulfate [periplasm] -> H+ [cytosol] + Sulfate [cytosol]

16. Zinc (Zn+2) ABC transporter, efflux (periplasm), EC 3.6.3.5
   ATP [cytosol] + H2O [cytosol] + Zinc [cytosol] -> ADP [cytosol] + H+ [cytosol] + Phosphate [cytosol] + Zinc [periplasm]
   Genes: WP_022827224.1

17. Potassium transport in via proton symport (periplasm)
   H+ [periplasm] + Potassium [periplasm] -> H+ [cytosol] + Potassium [cytosol]
   Genes: WP_022828613.1

18. Potassium transport out via proton antiport (periplasm)
   Potassium [cytosol] + H+ [periplasm] -> H+ [cytosol] + Potassium [periplasm]
   Genes: WP_022827163.1 or WP_022827888.1

Genes: WP_022827711.1, WP_022827518.1, WP_022828561.1, WP_022829016.1, WP_022826803.1, WP_022828300.1, WP_022828613.1, WP_022827163.1, WP_022827888.1, WP_022827101.1, WP_022827224.1